# Protein Synthesis: Aspartic Acid (SMP0119386, PW120609)

Organism: Bos taurus
Category: Protein Pathway
Propagated by homology from SMP0111858

## Description
Protein synthesis is an essential life process that builds the important large amino acid macromolecules that function as enzymes, antibodies, and cellular structural components. Although synthesis begins with the transcription of DNA into RNA, this pathway depicts the reactions that occur during translation. Transcribed messenger RNA (mRNA), which contains the genetic code to direct protein synthesis, is transported out of the nucleus and becomes bound to ribosomes in the cytoplasm or endoplasmic reticulum. The amino acids required to assemble polypeptide chains are delivered to the ribosomes using transfer RNA (tRNA). Each tRNA molecule has both a binding site for a specific amino acid and a three-nucleotide sequence called the anticodon that forms three complementary base pairs with an mRNA codon. Charging or loading the appropriate amino acid onto its tRNA is carried out by an aminoacyl-tRNA synthetase (aaRS or ARS), also called tRNA-ligase. This enzyme catalyzes the esterification of an amino acid to one of all its compatible tRNAs to form an aminoacyl-tRNA. Each of the twenty amino acids has a corresponding aa-tRNA made by a specific aminoacyl-tRNA synthetase. Ribosomes match the anticodons of the charged tRNA molecules with successive codons of the mRNA. After a match is found, the ribosome transfers the amino acid from the matching tRNA onto the growing peptide chain via a reaction termed peptide condensation, and the tRNAs, no longer carrying amino acids, are released.

## Proteins
40S ribosomal protein S8 (RPS8, Q5E958); 40S ribosomal protein S7 (RPS7, A6H769); 40S ribosomal protein S9 (RPS9, A6QLG5); 40S ribosomal protein S6 (RPS6, Q5E995); 40S ribosomal protein S12 (RPS12, Q76I81); 40S ribosomal protein S13 (RPS13, Q56JX8); 40S ribosomal protein S11 (RPS11, Q3T0V4); 40S ribosomal protein S10 (RPS10, Q3T0F4); 60S ribosomal protein L10a (RPL10A, Q5E9E6); 60S ribosomal protein L9 (RPL9, Q3SYR7); 40S ribosomal protein S2 (RPS2, O18789); 60S ribosomal protein L8 (RPL8, Q3T0S6); 60S ribosomal protein L12 (RPL12, P61284); 40S ribosomal protein S5 (RPS5, Q5E988); 60S ribosomal protein L13a (RPL13A, Q3SZ90); 40S ribosomal protein S3 (RPS3, Q3T169); 60S ribosomal protein L11 (RPL11, Q3T087); 40S ribosomal protein S4 (RPS4X, P79103); 60S ribosomal protein L10 (RPL10, Q9XSI3); 40S ribosomal protein S3a (RPS3A, Q56JV9); 60S ribosomal protein L15 (RPL15, Q5EAD6); 60S ribosomal protein L14 (RPL14, Q3T0U2); 60S ribosomal protein L13 (RPL13, Q56JZ1); Similar to ribosomal protein L21 (RPL21, Q861S4); 60S ribosomal protein L18a (RPL18A, Q3T003); 60S ribosomal protein L17 (RPL17, Q3T025); 60S ribosomal protein L19 (RPL19, Q3T0W9); 60S ribosomal protein L18 (RPL18, Q5E973); 60S ribosomal protein L37 (RPL37, P79244); 60S ribosomal protein L36 (RPL36, Q3T171); 40S ribosomal protein S30 (FAU, P62866); 60S ribosomal protein L36a (RPL36A, Q3SZ59); 40S ribosomal protein S29 (RPS29, P62276); 60S ribosomal protein L37a (RPL37A, Q3MIC0); 40S ribosomal protein SA (RPSA, P26452); 60S ribosomal protein L39 (RPL39, Q3T051); Ubiquitin-60S ribosomal protein L40 (UBA52, P63048); 60S ribosomal protein L38 (RPL38, Q32PB9); Receptor of activated protein C kinase 1 (RACK1, P63243); 60S ribosomal protein L3 (RPL3, P39872); 60S acidic ribosomal protein P2 (RPLP2, P42899); 60S acidic ribosomal protein P1 (RPLP1, Q56K14); 60S ribosomal protein L4 (RPL4, Q58DW0); 60S acidic ribosomal protein P0 (RPLP0, Q95140); 60S ribosomal protein L7a (RPL7A, Q2TBQ5); 60S ribosomal protein L6 (RPL6, Q58DQ3); 60S ribosomal protein L7 (RPL7, Q58DT1); 60S ribosomal protein L5 (RPL5, Q58DW5); 40S ribosomal protein S16 (RPS16, Q3T0X6); 60S ribosomal protein L23 (RPL23, Q3T057); 60S ribosomal protein L23a (RPL23A, Q24JY1); 40S ribosomal protein S15a (RPS15A, Q76I82); 60S ribosomal protein L24 (RPL24, Q862I1); 40S ribosomal protein S15 (RPS15, Q56K10); Ribosomal protein L22 (RPL22, F1N301); Similar to ribosomal protein S14 (Q862B7); 60S ribosomal protein L27 (RPL27, P61356); 40S ribosomal protein S20 (RPS20, Q3ZBH8); 60S ribosomal protein L26 (RPL26, P61257); 40S ribosomal protein S17 (RPS17, A5PK63); 40S ribosomal protein S19 (RPS19, Q32PD5); 60S ribosomal protein L27a (RPL27A, Q56K03); 40S ribosomal protein S18 (RPS18, Q3T0R1); Aspartate--tRNA ligase, cytoplasmic (DARS1, Q3SYZ4); 60S ribosomal protein L31 (RPL31, Q56JX3); 40S ribosomal protein S21 (RPS21, Q32PB8); 60S ribosomal protein L28 (RPL28, Q3T0L7); 60S ribosomal protein L30 (RPL30, Q3T0D5); 40S ribosomal protein S24 (RPS24, Q56JU9); 60S ribosomal protein L29 (RPL29, Q58DW3); 40S ribosomal protein S23 (RPS23, Q3T199); 60S ribosomal protein L35 (RPL35, Q3MHM7); 40S ribosomal protein S28 (RPS28, Q56JX6); 40S ribosomal protein S26 (RPS26, Q56JV1); 60S ribosomal protein L32 (RPL32, Q3SZQ6); 60S ribosomal protein L35a (RPL35A, Q56JY1); 40S ribosomal protein S27 (RPS27, Q2KHT7); Ribosomal protein L34 (RPL34, F1ML72); 40S ribosomal protein S25 (RPS25, Q56JX5)

## Metabolites
Adenosine monophosphate; Adenosine triphosphate; L-Aspartic acid; Pyrophosphate

## Steps
1. L-Aspartic acid + Adenosine triphosphate + tRNA(Asp) <=> Adenosine monophosphate + L-Aspartyl-tRNA(Asp) + Pyrophosphate; enzyme: Aspartate--tRNA ligase, cytoplasmic (DARS1); EC 6.1.1.12; in Cytoplasm
2. Large 60S Ribosomal Subunit (Bos taurus)_Small 40S Ribosomal Subunit (Bos taurus)_mRNA (RPS16, RPS3A, RPSA, RPS11, RPS28, RPS2, RPS20, RPS8, RPS4X, RPS10, RPS23, RPS21, RPS7, RPS3, RPS9, RPS19, RPS25, RPS6, RPS18, RPS26, RPS24, RPS17, RPS5, RPS13, RPS15A, RPS29, RPS15, FAU, RPS27, RACK1, RPS12, RPL39, RPL4, RPL17, RPL28, RPL18A, RPL27, RPL27A, RPLP2, RPLP0, RPL36A, RPL18, RPL10A, RPL23, RPL36, RPL13, RPLP1, RPL35, RPL9, RPL24, RPL29, RPL35A, RPL10, RPL32, RPL37, RPL22, RPL7A, RPL14, RPL6, RPL21, RPL8, RPL13A, RPL37A, RPL15, RPL34, RPL11, RPL7, RPL12, UBA52, RPL19, RPL30, RPL3, RPL23A, RPL38, RPL5, RPL31, RPL26) + L-Aspartyl-tRNA(Asp) => L-Aspartyl-tRNA(Asp)_Large 60S Ribosomal Subunit (Bos taurus)_Small 40S Ribosomal Subunit (Bos taurus)_mRNA (RPS16, RPS3A, RPSA, RPS11, RPS28, RPS2, RPS20, RPS8, RPS4X, RPS10, RPS23, RPS21, RPS7, RPS3, RPS9, RPS19, RPS25, RPS6, RPS18, RPS26, RPS24, RPS17, RPS5, RPS13, RPS15A, RPS29, RPS15, FAU, RPS27, RACK1, RPS12, RPL39, RPL4, RPL17, RPL28, RPL18A, RPL27, RPL27A, RPLP2, RPLP0, RPL36A, RPL18, RPL10A, RPL23, RPL36, RPL13, RPLP1, RPL35, RPL9, RPL24, RPL29, RPL35A, RPL10, RPL32, RPL37, RPL22, RPL7A, RPL14, RPL6, RPL21, RPL8, RPL13A, RPL37A, RPL15, RPL34, RPL11, RPL7, RPL12, UBA52, RPL19, RPL30, RPL3, RPL23A, RPL38, RPL5, RPL31, RPL26); in Cytoplasm

## Linked pathways
Aspartate Metabolism (SMP0087165) via L-Aspartic acid

## References
PMID 10684968, PMID 7948030, PMID 16305752, PMID 10841175, PMID 12658628, PMID 19393038, PMID 7588717, PMID 1170880, PMID 6254502